Organism: Mus musculus (translated from human by orthology)
Evidence: text mining, prediction, high-throughput screens or automatic expansion of pathway diagrams; not curated as such by hand

Text-mined or predicted regulation:
1. Ptpn11 (Tyrosine-protein phosphatase non-receptor type 11) acts on [this gene product] [REACH; PMID 30355677]
2. Jun (Transcription factor Jun) induces transcription of [this gene product] [ExTRI; PMID 17210646]
3. Transcription factors without a cited paper, each regulates transcription of [this gene product]: Ar, Cebpa, Ctcf, E2f4, Egr1, Foxa1, Gata3, Mitf, Prdm14, Spi1, Stat1, Tal1, Vdr [PAZAR, DoRothEA confidence D]; Cebpb [ENCODE-proximal]; E2f1 [ENCODE-proximal, ReMap, DoRothEA confidence D]; Ets1 [ARACNe-GTEx, PAZAR, DoRothEA confidence D]; Irf9, Zfx [ReMap, DoRothEA confidence D]; Sox2 [HOCOMOCO, JASPAR, PAZAR, DoRothEA confidence C]; Tfap2c [HOCOMOCO, PAZAR, DoRothEA confidence C]; Znf639 [ARACNe-GTEx, ReMap, DoRothEA confidence C]
4. Phosphorylation at Tyr359 by Ptpn11 [REACH; PMID 30355677]

Target: Hipk3
Identifier: Q9ERH7
Protein name: Homeodomain-interacting protein kinase 3